One subsystem of Gut microbiome atlas model msp_0566, a genome-scale metabolic model of unclassified Clostridiales 5 (metagenomic species pangenome msp_0566): 4 reactions.
The model file names no subsystems; reactions are grouped by the subsystem or pathway that their identifiers have in BiGG, VMH, KEGG or MetaCyc, so a group may be only a fragment of its pathway.

- NADP + Isocitrate → NADPH + CO2 + 2-Oxoglutarate in the cytosol. Isocitrate:NADP+ oxidoreductase (decarboxylating) (EC 1.1.1.42), no gene assigned.
- H2O + GSH ⇌ L-Glutamate + Cys-Gly in the cytosol. glutathione hydralase (periplasmic) (EC 2.3.2.2, 3.4.11.4), no gene assigned.
- ATP + L-Glutamate + L-Cysteine → ADP + Phosphate + H+ + gamma-Glutamylcysteine in the cytosol. L-Glutamate:L-cysteine gamma-ligase (ADP-forming) (EC 6.3.2.2), no gene assigned.
- H2O + Cys-Gly ⇌ Glycine + L-Cysteine in the cytosol. membrane alanyl aminopeptidase (EC 3.4.11.2, 3.4.11.1, 3.4.11.23, 3.4.13.3), no gene assigned.

Subsystem: Glutathione metabolism